Cell cycle organisation > DNA replication > elongation > DNA polymerase delta complex > component POLD3
Physcomitrium patens, MapMan bin assignment (PLAZA 5.0)

Identifier: 13.2.3.2.3
Parent bin: Cell cycle organisation > DNA replication > elongation > DNA polymerase delta complex

Genes assigned to this bin (1):
- Pp3c27_7450
